Quinolate metabolism in Darwinula stevensoni

Class: Secondary metabolite metabolism. Proteins placed by automatic annotation (unreviewed entries).

Member: aminocarboxymuconate-semialdehyde decarboxylase (EC 4.1.1.45). Genes: DSTB1V02_LOCUS5902 (A0A7R8XF01), DSTB1V02_LOCUS7868 (A0A7R8XIX4), DSTB1V02_LOCUS7867 (A0A7R9A4M2), DSTB1V02_LOCUS11063 (A0A7R9FQG5)
  (2Z,4Z)-2-amino-3-carboxymuconate 6-semialdehyde + H(+) = 2-aminomuconate 6-semialdehyde + CO2 [RHEA:16557]
